A KEGG organism pathway
Organism: Enhydra lutris kenyoni (northern sea otter) (Eukaryotes > Animals > Mammals > Carnivora)
Derived from the reference map by orthology, which does not show that the pathway is active here.

[Interactions and regulation (reference wiring, genes placed by orthology)]
* Acetylcholine activates 111144973 [CHRM3].
* 111144973 [CHRM3] activates 111153498 [GNAQ].
* 111153498 [GNAQ] activates 111141432 [PLCB] group (111141432 [PLCB], 111141620 [PLCB], 111150005 [PLCB], 111162302 [PLCB]).
* 111141432 [PLCB] group activates Diacylglycerol and D-myo-Inositol 1,4,5-trisphosphate.
* Diacylglycerol activates 111158087 [PRKCA]/111162208 [PRKCB]/111139613 [PRKCG].
* D-myo-Inositol 1,4,5-trisphosphate activates ITPR1/ITPR2/ITPR3.
* 111149296 [CD38]/111149117 [BST1] activates Cyclic ADP-ribose and Nicotinic acid adenine dinucleotide phosphate.
* Cyclic ADP-ribose activates 111144745 [RYR2].
* Nicotinic acid adenine dinucleotide phosphate activates TPCN2.
* Calcium cation acts indirectly on 111149772 [KCNQ1].
* Calcium cation activates 111143365 [CLCA1]/111143553 [CLCA2] and KCNMA1.
* Calcium cation activates 111144745 [RYR2].
* 111150000 [SCT] is linked to 111140948 [SCTR] (relation type not given).
* 111140948 [SCTR] activates 111141312 [GNAS]/111141614 [GNAS].
* 111141312 [GNAS]/111141614 [GNAS] activates ADCY3 group (ADCY3, 111157054 [ADCY1], 111153427 [ADCY2], 111162403 [ADCY4], 111155044 [ADCY5], 111157825 [ADCY6], 111157326 [ADCY7], 111146667 [ADCY8], 111156133 [ADCY9]).
* ADCY3 group activates 3',5'-Cyclic AMP.
* 3',5'-Cyclic AMP indirectly activates KCNMA1 and CFTR.

[Genes]
* 111145232: group XIIB secretory phospholipase A2-like protein isoform X1 [K01047; EC 3.1.1.4]
* 111154579: group IIE secretory phospholipase A2 [K01047; EC 3.1.1.4]
* PLA2G5 (111154809): calcium-dependent phospholipase A2 [K01047; EC 3.1.1.4]
* 111154917: group IID secretory phospholipase A2 [K01047; EC 3.1.1.4]
* 111154927: group IIF secretory phospholipase A2 [K01047; EC 3.1.1.4]
* 111154930: putative inactive group IIC secretory phospholipase A2 [K01047; EC 3.1.1.4]
* 111156262: group 10 secretory phospholipase A2 [K01047; EC 3.1.1.4]
* 111156318: phospholipase A2 [K01047; EC 3.1.1.4]
* 111157595: group XIIA secretory phospholipase A2 [K01047; EC 3.1.1.4]
* 111160096: group 3 secretory phospholipase A2 [K01047; EC 3.1.1.4]
* 111142811: pancreatic alpha-amylase isoform X1 [K01176; EC 3.2.1.1]
* 111149296: ADP-ribosyl cyclase/cyclic ADP-ribose hydrolase 1 [K01242; EC 3.2.2.6, 2.4.99.20]
* 111147955: carboxypeptidase B [K01291; EC 3.4.17.2]
* 111151955: carboxypeptidase A2 [K01298; EC 3.4.17.15]
* 111147094: carboxypeptidase B2 [K01300; EC 3.4.17.20]
* 111152797: chymotrypsinogen 2 isoform X1 [K01310; EC 3.4.21.1]
* 111152908: chymotrypsinogen 2-like [K01310; EC 3.4.21.1]
* 111153069: LOW QUALITY PROTEIN: chymotrypsinogen B-like [K01310; EC 3.4.21.1]
* 111140394: cationic trypsin-like [K01312; EC 3.4.21.4]
* 111140403: cationic trypsin-like [K01312; EC 3.4.21.4]
* 111151952: anionic trypsin [K01312; EC 3.4.21.4]
* 111151957: cationic trypsin isoform X1 [K01312; EC 3.4.21.4]
* CELA3B (111154568): chymotrypsin-like elastase family member 3B [K01345; EC 3.4.21.70]
* 111153819: sodium/potassium-transporting ATPase subunit gamma [K01538]
* 111138822: sodium/potassium-transporting ATPase subunit alpha-2 [K01539; EC 7.2.2.13]
* 111138823: sodium/potassium-transporting ATPase subunit alpha-4 [K01539; EC 7.2.2.13]
* 111139490: sodium/potassium-transporting ATPase subunit alpha-3 [K01539; EC 7.2.2.13]
* 111143264: sodium/potassium-transporting ATPase subunit alpha-1 isoform X1 [K01539; EC 7.2.2.13]
* 111150877: sodium/potassium-transporting ATPase subunit beta [K01540]
* 111152174: sodium/potassium-transporting ATPase subunit beta [K01540]
* 111157285: sodium/potassium-transporting ATPase subunit beta [K01540]
* 111161212: sodium/potassium-transporting ATPase subunit beta [K01540]
* 111158087: protein kinase C alpha type isoform X1 [K02677; EC 2.7.11.13]
* 111144973: muscarinic acetylcholine receptor M3 [K04131]
* 111143648: ras-related protein Rap-1A isoform X1 [K04353]
* 111145636: ras-related C3 botulinum toxin substrate 1 isoform X1 [K04392]
* 111144026: transforming protein RhoA isoform X1 [K04513]
* 111140948: secretin receptor [K04588]
* 111141312: neuroendocrine secretory protein 55 [K04632]
* 111141614: LOW QUALITY PROTEIN: guanine nucleotide-binding protein G(s) subunit alpha isoforms XLas [K04632]
* 111153498: guanine nucleotide-binding protein G(q) subunit alpha [K04634]
* 111149772: potassium voltage-gated channel subfamily KQT member 1 [K04926]
* KCNMA1 (111144685): potassium large conductance calcium-activated channel subfamily M alpha member 1 [K04936]
* ITPR1 (111144005): inositol 1,4,5-triphosphate receptor type 1 [K04958]
* ITPR2 (111159979): inositol 1,4,5-triphosphate receptor type 2 [K04959]
* ITPR3 (111152507): inositol 1,4,5-triphosphate receptor type 3 [K04960]
* 111144745: ryanodine receptor 2 [K04962]
* 111148061: short transient receptor potential channel 1 isoform X1 [K04964]
* 111143365: calcium-activated chloride channel regulator 1 [K05027]
* 111143553: calcium-activated chloride channel regulator 2 [K05028]
* CFTR (111152043): cystic fibrosis transmembrane conductance regulator [K05031; EC 5.6.1.6]
* 111159120: cholecystokinin [K05226]
* 111150000: secretin [K05263]
* 111140152: sodium\/hydrogen exchanger 1 [K05742]
* 111140243: sodium\/hydrogen exchanger 1 [K05742]
* 111139156: plasma membrane calcium-transporting ATPase 3 isoform X1 [K05850; EC 7.2.2.10]
* 111142249: plasma membrane calcium-transporting ATPase 1 [K05850; EC 7.2.2.10]
* 111144054: plasma membrane calcium-transporting ATPase 2 isoform X1 [K05850; EC 7.2.2.10]
* 111151183: plasma membrane calcium-transporting ATPase 4 isoform X1 [K05850; EC 7.2.2.10]
* 111156353: sarcoplasmic/endoplasmic reticulum calcium ATPase 2 isoform X1 [K05853; EC 7.2.2.10]
* 111158763: sarcoplasmic/endoplasmic reticulum calcium ATPase 3 isoform X1 [K05853; EC 7.2.2.10]
* 111159008: LOW QUALITY PROTEIN: sarcoplasmic/endoplasmic reticulum calcium ATPase 3-like [K05853; EC 7.2.2.10]
* 111162286: sarcoplasmic/endoplasmic reticulum calcium ATPase 1 isoform X1 [K05853; EC 7.2.2.10]
* 111141432: 1-phosphatidylinositol 4,5-bisphosphate phosphodiesterase beta-1 [K05858; EC 3.1.4.11]
* 111141620: 1-phosphatidylinositol 4,5-bisphosphate phosphodiesterase beta-4 isoform X1 [K05858; EC 3.1.4.11]
* 111150005: 1-phosphatidylinositol 4,5-bisphosphate phosphodiesterase beta-3 isoform X1 [K05858; EC 3.1.4.11]
* 111162302: 1-phosphatidylinositol 4,5-bisphosphate phosphodiesterase beta-2 isoform X1 [K05858; EC 3.1.4.11]
* 111141969: ras-related protein Rap-1b [K07836]
* 111162473: ras-related protein Rab-3D [K07884]
* 111154292: ras-related protein Rab-27B [K07886]
* 111144096: ras-related protein Rab-8A [K07901]
* 111148385: ras-related protein Rab-11A-like isoform X1 [K07904]
* 111153216: ras-related protein Rab-11A [K07904]
* 111159970: ras-related protein Rab-11A isoform X1 [K07904]
* 111157054: adenylate cyclase type 1 [K08041; EC 4.6.1.1]
* 111153427: adenylate cyclase type 2 [K08042; EC 4.6.1.1]
* ADCY3 (111154044): adenylate cyclase type 3 isoform X1 [K08043; EC 4.6.1.1]
* 111162403: adenylate cyclase type 4 isoform X1 [K08044; EC 4.6.1.1]
* 111155044: adenylate cyclase type 5 [K08045; EC 4.6.1.1]
* 111157825: adenylate cyclase type 6 [K08046; EC 4.6.1.1]
* 111157326: adenylate cyclase type 7 isoform X1 [K08047; EC 4.6.1.1]
* 111146667: adenylate cyclase type 8 [K08048; EC 4.6.1.1]
* 111156133: adenylate cyclase type 9 [K08049; EC 4.6.1.1]
* 111151863: carboxypeptidase A1 [K08779; EC 3.4.17.1]
* 111151528: mast cell carboxypeptidase A isoform X1 [K08780; EC 3.4.17.1]
* 111152844: chymotrypsin-like protease CTRL-1 [K09632; EC 3.4.21.-]
* 111140904: solute carrier family 12 member 2 isoform X1 [K10951]
* 111145589: bile salt-activated lipase [K12298; EC 3.1.1.3, 3.1.1.13]
* 111148909: electrogenic sodium bicarbonate cotransporter 1 [K13575]
* 111154322: anion exchange protein 2 isoform X1 [K13855]
* 111144944: pancreatic triacylglycerol lipase [K14073; EC 3.1.1.3]
* 111144940: inactive pancreatic lipase-related protein 1 [K14074; EC 3.1.1.3]
* 111145145: pancreatic lipase-related protein 2-like [K14075; EC 3.1.1.3]
* TPCN2 (111149602): two pore calcium channel protein 2 isoform X1 [K14077]
* 111155325: chloride anion exchanger [K14078]
* 111149117: ADP-ribosyl cyclase/cyclic ADP-ribose hydrolase 2 isoform X1 [K18152; EC 3.2.2.6, 2.4.99.20]
* 111146638: carbonic anhydrase 2 [K18245; EC 4.2.1.1]
* 111162208: protein kinase C beta type isoform X1 [K19662; EC 2.7.11.13]
* 111139613: protein kinase C gamma type [K19663; EC 2.7.11.13]

The pathway described above: Pancreatic secretion - Enhydra lutris kenyoni (northern sea otter)
KEGG pathway elk04972
Class: Organismal Systems > Digestive system
